Arginine and proline metabolism - Clostridium gelidum
KEGG pathway cgel00330
Organism: Clostridium gelidum (Prokaryotes > Bacteria > Clostridia > Clostridium)
Projected from a reference pathway through KEGG orthologs, so not all of it need apply to this organism.
Class: Metabolism > Amino acid metabolism

## Proline biosynthesis, glutamate => proline (module M00015, complete in this genome)
Step 1: L-Glutamate => L-Glutamyl 5-phosphate. ATP + L-Glutamate <=> ADP + L-Glutamyl 5-phosphate (R00239, EC 2.7.2.11). Catalysed by glutamate 5-kinase: proB (psyc5s11_00230).
Step 2: L-Glutamyl 5-phosphate => L-Glutamate 5-semialdehyde. L-Glutamate 5-semialdehyde + Orthophosphate + NADP+ <=> L-Glutamyl 5-phosphate + NADPH + H+ (R03313, EC 1.2.1.41). Catalysed by glutamate-5-semialdehyde dehydrogenase: proA (psyc5s11_00240).
Step 3: L-Glutamate 5-semialdehyde <=> (S)-1-Pyrroline-5-carboxylate. L-Glutamate 5-semialdehyde <=> (S)-1-Pyrroline-5-carboxylate + H2O (R03314). Non-enzymatic.
Step 4: (S)-1-Pyrroline-5-carboxylate <=> L-Proline. L-Proline + NADP+ <=> (S)-1-Pyrroline-5-carboxylate + NADPH + H+ (R01251, EC 1.5.1.2). Catalysed by pyrroline-5-carboxylate reductase: proC (psyc5s11_55150).

## Polyamine biosynthesis, arginine => agmatine => putrescine => spermidine (module M00133, partly present)
Step 1: L-Arginine => Agmatine. L-Arginine <=> Agmatine + CO2 (R00566, EC 4.1.1.19). Catalysed by arginine decarboxylase: psyc5s11_48140.
Step 2: Agmatine => Putrescine. Reaction R01157. No gene is listed for this step.
Step 3: New starting compound: S-Adenosyl-L-methionine => S-Adenosylmethioninamine. S-Adenosyl-L-methionine + H+ <=> S-Adenosylmethioninamine + CO2 (R00178, EC 4.1.1.50). Catalysed by S-adenosylmethionine decarboxylase: speD (psyc5s11_48150).
Step 4: S-Adenosylmethioninamine + Putrescine => Spermidine. S-Adenosylmethioninamine + Putrescine <=> 5'-Methylthioadenosine + Spermidine (R01920, EC 2.5.1.16). Catalysed by spermidine synthase: psyc5s11_48130.

## Further reactions
  N4-Acetylaminobutanal => 4-Acetamidobutanoate. N4-Acetylaminobutanal + NAD+ + H2O <=> 4-Acetamidobutanoate + NADH + H+ (R05050, EC 1.2.1.3). Catalysed by aldehyde dehydrogenase (NAD+): aldH (psyc5s11_42600).
  (S)-1-Pyrroline-5-carboxylate <=> L-Proline. L-Proline + NAD+ <=> (S)-1-Pyrroline-5-carboxylate + NADH + H+ (R01248, EC 1.5.1.2). Catalysed by pyrroline-5-carboxylate reductase: proC.
  Agmatine => N-Carbamoylputrescine. Agmatine + H2O <=> N-Carbamoylputrescine + Ammonia (R01416, EC 3.5.3.12). Catalysed by agmatine deiminase: aguA_2 (psyc5s11_14290).
  N-Carbamoylputrescine => Putrescine. N-Carbamoylputrescine + H2O <=> Putrescine + CO2 + Ammonia (R01152, EC 3.5.1.53). Catalysed by N-carbamoylputrescine amidase: aguB (psyc5s11_14280).
  4-Aminobutyraldehyde => 4-Aminobutanoate. 4-Aminobutyraldehyde + NADP+ + H2O <=> 4-Aminobutanoate + NADPH + H+ (R01986, EC 1.2.1.3). Catalysed by aldehyde dehydrogenase (NAD+): aldH.
  4-Aminobutyraldehyde => 4-Aminobutanoate. 4-Aminobutyraldehyde + NAD+ + H2O <=> 4-Aminobutanoate + NADH + H+ (R02549, EC 1.2.1.3). Catalysed by aldehyde dehydrogenase (NAD+): aldH.
  Carboxyspermidine => Spermidine. Carboxyspermidine <=> Spermidine + CO2 (R09081, EC 4.1.1.96). Catalysed by carboxynorspermidine decarboxylase: psyc5s11_48110.
  L-1-Pyrroline-3-hydroxy-5-carboxylate => Hydroxyproline. Hydroxyproline + NAD+ <=> L-1-Pyrroline-3-hydroxy-5-carboxylate + NADH + H+ (R03291, EC 1.5.1.2). Catalysed by pyrroline-5-carboxylate reductase: proC.
  L-1-Pyrroline-3-hydroxy-5-carboxylate => Hydroxyproline. Hydroxyproline + NADP+ <=> L-1-Pyrroline-3-hydroxy-5-carboxylate + NADPH + H+ (R03293, EC 1.5.1.2). Catalysed by pyrroline-5-carboxylate reductase: proC.
  L-erythro-4-Hydroxyglutamate => (4R)-4-Hydroxy-2-oxoglutarate. L-erythro-4-Hydroxyglutamate + 2-Oxoglutarate <=> (4R)-4-Hydroxy-2-oxoglutarate + L-Glutamate (R05052, EC 2.6.1.1). Catalysed by aspartate aminotransferase: aspC_2 (psyc5s11_47190); aspartate aminotransferase: psyc5s11_51410.
  L-erythro-4-Hydroxyglutamate => (4R)-4-Hydroxy-2-oxoglutarate. D-Aspartate + (4R)-4-Hydroxy-2-oxoglutarate <=> Oxaloacetate + L-erythro-4-Hydroxyglutamate (R05053, EC 2.6.1.21). Catalysed by D-alanine transaminase: psyc5s11_35040.
  Carboxynorspermidine => Norspermidine. Carboxynorspermidine <=> Norspermidine + CO2 (R09082, EC 4.1.1.96). Catalysed by carboxynorspermidine decarboxylase: psyc5s11_48110.

## Modules complete in this genome
  Proline biosynthesis, glutamate => proline (M00015)
